Organism: Agrococcus sp. SGAir0287, genome GCF_005484985.1 (Actinomycetota); 4 of 8 orthologous groups of one pathway present.

- PlsC, 1-acyl-sn-glycerol-3-phosphate acyltransferase (COG0204; EC 2.3.1.51): C1N71_RS04525 (WP_137755324.1, 246 aa), C1N71_RS04930 (WP_137755395.1, 233 aa), C1N71_RS08810 (WP_137756050.1, 238 aa), C1N71_RS12560 (WP_137756715.1, 194 aa)
- CdsA, CDP-diglyceride synthetase (COG0575; EC 2.7.7.41): C1N71_RS05665 (WP_254678116.1, 311 aa)
- Cls, Phosphatidylserine/phosphatidylglycerophosphate/cardiolipin synthase (COG1502; EC 2.7.8.8): C1N71_RS02795 (WP_137755025.1, 488 aa)
- PgsA, Phosphatidylglycerophosphate synthase (COG0558; EC 2.7.8.5): C1N71_RS04655 (WP_137755348.1, 191 aa), C1N71_RS09470 (WP_137756165.1, 202 aa)
Not found in this genome: PlsB (COG2937), Psd (COG0688), PgpA (COG1267), PgpB (COG0671)

Pathway or system: Phospholipid biosynthesis.
